Protein lipoylation via endogenous pathway in Dyadobacter flavalbus

Class: Protein modification. Proteins placed by automatic annotation (unreviewed entries).

Sub-pathway: protein N(6)-(lipoyl)lysine from octanoyl-[acyl-carrier-protein]
Step 1 of 2: lipoyl(octanoyl) transferase (EC 2.3.1.181). Genes: lipB (FEM33_02480, A0A5M8QYU6)
  octanoyl-[ACP] + L-lysyl-[protein] = N(6)-octanoyl-L-lysyl-[protein] + holo-[ACP] + H(+) [RHEA:17665]
Step 2 of 2: lipoyl synthase (EC 2.8.1.8). Genes: lipA (FEM33_20840, A0A5M8QKG2)
  [[Fe-S] cluster scaffold protein carrying a second [4Fe-4S](2+) cluster] + N(6)-octanoyl-L-lysyl-[protein] + 2 oxidized [2Fe-2S]-[ferredoxin] + 2 S-adenosyl-L-methionine + 4 H(+) = [[Fe-S] cluster scaffold protein] + N(6)-[(R)-dihydrolipoyl]-L-lysyl-[protein] + 4 Fe(3+) + 2 hydrogen sulfide + 2 5'-deoxyadenosine + 2 L-methionine + 2 reduced [2Fe-2S]-[ferredoxin] [RHEA:16585]
